# Toll and Imd signaling pathway - Tachysurus fulvidraco (yellow catfish)
KEGG pathway tfd04624
Organism: Tachysurus fulvidraco (yellow catfish) (Eukaryotes > Animals > Fishes > Siluriformes)
Genes are placed on KEGG's reference pathway by orthology. The organism may not use every step.
Class: Organismal Systems > Immune system

Interactions and regulation (reference wiring, genes placed by orthology)
- irak4 binds myd88 and irak1.
- irak1 activates nfkbiab/nfkbiaa by phosphorylation.
- nfkbiab/nfkbiaa binds rel.
- fbxw11b/fbxw11a activates nfkbiab/nfkbiaa by ubiquitination.
- duox activates Hydrogen peroxide.
- mapk13 group (mapk13, mapk11, mapk12b, mapk12a, mapk14a, mapk14b, zgc:171775) activates atf2 by phosphorylation.
- ube2d2l group (ube2d2l, ube2d1a, ube2d3, ube2d4, ube2d1b, ube2d2) binds ube2v2/ube2v1/113655712 [UBE2V] and birc2.
- ube2v2/ube2v1/113655712 [UBE2V] binds ube2na.
- birc2 binds ube2na.
- birc2 binds casp8 group (casp8, casp20, casp10, 113637889 [CASP8]) (ubiquitination).
- casp8 group binds fadd.
- map3k7 activates map2k7 by phosphorylation.
- map3k7 binds tab2.
- map2k7 activates mapk8a group (mapk8a, mapk9, mapk8b, mapk10) by phosphorylation.
- ikbkb activates nfkb1 by phosphorylation.
- faf1 inhibits nfkb1.

Genes
- pglyrp5 (113633932): peptidoglycan recognition protein [K01446]
- pglyrp6 (113639685): peptidoglycan recognition protein [K01446]
- fadd (113646637): FAS-associated death domain protein [K02373]
- nfkb1 (113637467): nuclear factor NF-kappa-B p105 subunit [K02580]
- fbxw11b (113650300): F-box and WD repeat domain-containing 11-B isoform X2 [K03362]
- fbxw11a (113654883): F-box and WD repeat domain-containing 11-A isoform X2 [K03362]
- casp8 (113634469): caspase-8 isoform X1 [K04398; EC 3.4.22.61]
- casp20 (113634470): caspase 20, apoptosis-related cysteine peptidase [K04398; EC 3.4.22.61]
- 113637889: caspase-8-like isoform X1 [K04398; EC 3.4.22.61]
- casp10 (113654221): caspase-8 isoform X1 [K04398; EC 3.4.22.61]
- tab2 (113660549): TAK1-binding protein 2 [K04404]
- map3k7 (113662047): mitogen-activated protein kinase kinase kinase 7 [K04427; EC 2.7.11.25]
- map3k4 (113660711): mitogen-activated protein kinase kinase kinase 4 [K04428; EC 2.7.11.25]
- map2k7 (113649058): mitogen-activated protein kinase kinase 7 [K04431; EC 2.7.12.2]
- mapk8a (113639911): mitogen-activated protein kinase 8 isoform X1 [K04440; EC 2.7.11.24]
- mapk9 (113646914): mitogen-activated protein kinase 9 isoform X1 [K04440; EC 2.7.11.24]
- mapk8b (113650632): mitogen-activated protein kinase 8 isoform X1 [K04440; EC 2.7.11.24]
- mapk10 (113654498): mitogen-activated protein kinase 10 isoform X1 [K04440; EC 2.7.11.24]
- zgc:171775 (113642051): LOW QUALITY PROTEIN: STKc_p38 domain-containing protein [K04441; EC 2.7.11.24]
- mapk13 (113645471): mitogen-activated protein kinase 13 [K04441; EC 2.7.11.24]
- mapk11 (113647229): mitogen-activated protein kinase 11 isoform X1 [K04441; EC 2.7.11.24]
- mapk12b (113647286): mitogen-activated protein kinase 12b [K04441; EC 2.7.11.24]
- mapk12a (113652784): mitogen-activated protein kinase 12 [K04441; EC 2.7.11.24]
- mapk14a (113656309): mitogen-activated protein kinase 14A isoform X1 [K04441; EC 2.7.11.24]
- mapk14b (113661912): mitogen-activated protein kinase 14B isoform X1 [K04441; EC 2.7.11.24]
- june (113641221): junE proto-oncogene, AP-1 transcription factor subunit [K04448]
- jun (113658727): transcription factor AP-1 [K04448]
- 113662252: transcription factor Jun-like [K04448]
- atf2 (113654398): cyclic AMP-dependent transcription factor ATF-2 isoform X1 [K04450]
- myd88 (113662161): myeloid differentiation primary response protein MyD88 [K04729]
- irak1 (113645811): interleukin-1 receptor-associated kinase 1 [K04730; EC 2.7.11.1]
- irak4 (113639159): interleukin-1 receptor-associated kinase 4 [K04733; EC 2.7.11.1]
- nfkbiab (113635381): nuclear factor of kappa light polypeptide gene enhancer in B-cells inhibitor, alpha b [K04734]
- nfkbiaa (113647937): nuclear factor of kappa light polypeptide gene enhancer in B-cells inhibitor, alpha a [K04734]
- ube2d2l (113637481): ubiquitin-conjugating enzyme E2D 2 (UBC4/5 homolog, yeast), like [K06689; EC 2.3.2.23]
- ube2d1a (113640537): ubiquitin-conjugating enzyme E2 D1a [K06689; EC 2.3.2.23]
- ube2d3 (113644977): ubiquitin-conjugating enzyme E2 D3 isoform X1 [K06689; EC 2.3.2.23]
- ube2d4 (113645161): ubiquitin-conjugating enzyme E2 D4 [K06689; EC 2.3.2.23]
- ube2d1b (113649379): ubiquitin-conjugating enzyme E2 D1b isoform X2 [K06689; EC 2.3.2.23]
- ube2d2 (113654880): ubiquitin-conjugating enzyme E2 D2 [K06689; EC 2.3.2.23]
- ikbkb (113656040): inhibitor of nuclear factor kappa-B kinase subunit beta isoform X1 [K07209; EC 2.7.11.10]
- rel (113636299): proto-oncogene c-Rel isoform X1 [K09254]
- ank2a (113661786): ankyrin-2 [K09255]
- ube2na (113652486): ubiquitin-conjugating enzyme E2Na [K10580; EC 2.3.2.23]
- ube2v2 (113648749): ubiquitin-conjugating enzyme E2 variant 2 isoform X1 [K10704]
- 113655712: ubiquitin-conjugating enzyme E2 variant 1-like [K10704]
- ube2v1 (113662002): ubiquitin-conjugating enzyme E2 variant 1 isoform X1 [K10704]
- duox (113660148): dual oxidase 1 [K13411; EC 1.6.3.1, 1.11.1.-]
- birc2 (113634941): baculoviral IAP repeat-containing protein 2 isoform X1 [K16060]
- faf1 (113655748): FAS-associated factor 1 [K20703]
